# Carbon fixation pathways in prokaryotes - Brachybacterium avium
KEGG pathway brv00720
Organism: Brachybacterium avium (Prokaryotes > Bacteria > Actinomycetota > Brachybacterium)
Genes are placed on KEGG's reference pathway by orthology. The organism may not use every step.
Only part of this genome's gene assignments is listed here.
Class: Metabolism > Energy metabolism

Reactions:
- Succinate <=> Fumarate. Quinone + Succinate <=> Hydroquinone + Fumarate (R02164, EC 1.3.5.1). Catalysed by succinate dehydrogenase iron-sulfur subunit: CFK39_00245; succinate dehydrogenase cytochrome b subunit: CFK39_00235; succinate dehydrogenase membrane anchor subunit: CFK39_03030.
- Fumarate <=> (S)-Malate. (S)-Malate <=> Fumarate + H2O (R01082, EC 4.2.1.2). Catalysed by fumarate hydratase, class II: aspA (CFK39_03875).
- Acetoacetyl-CoA => Acetyl-CoA. 2 Acetyl-CoA <=> CoA + Acetoacetyl-CoA (R00238, EC 2.3.1.9). Catalysed by acetyl-CoA C-acetyltransferase: CFK39_04860, CFK39_07505.
- Isocitrate => cis-Aconitate. Isocitrate <=> cis-Aconitate + H2O (R01900, EC 4.2.1.3). Catalysed by aconitate hydratase A / 2-methylisocitrate dehydratase: acnA (CFK39_15235).
- cis-Aconitate => Citrate. Citrate <=> cis-Aconitate + H2O (R01325, EC 4.2.1.3). Catalysed by aconitate hydratase A / 2-methylisocitrate dehydratase: acnA.
- Acetate => Acetyl-CoA. ATP + Acetate + CoA <=> AMP + Diphosphate + Acetyl-CoA (R00235, EC 6.2.1.1). Catalysed by acetyl-CoA synthetase: acs (CFK39_14280).
